Organism: Oryza sativa Japonica Group
Source: MapMan bin assignment (MapMan store resource 541)

Genes assigned to this bin (2):
- LOC9270052 (uncharacterized LOC9270052)
- LOC_Os07g45070

MapMan bin: Chromatin organisation > post-translational histone modification > histone acetylation > NuA4 histone acetyltransferase complex > assembly platform > assembly platform component TRA1
Identifier: 12.3.2.1.2.2
Parent bin: Chromatin organisation > post-translational histone modification > histone acetylation > NuA4 histone acetyltransferase complex > assembly platform
